Organism: Anthoceros agrestis
Source: MapMan bin assignment (PLAZA 5.0)

Component OEC33/PsbO (1):
AagrBONN_evm.TU.Sc2ySwM_362.1011

Component OEC23/PsbP (1):
AagrBONN_evm.TU.Sc2ySwM_228.465

Component OEC16/PsbQ (2):
AagrBONN_evm.TU.Sc2ySwM_228.5662, AagrBONN_evm.TU.Sc2ySwM_344.5113

MapMan bin: Photosynthesis > photophosphorylation > photosystem II > PS-II complex > oxygen-evolving center (OEC) extrinsic components
Identifier: 1.1.1.2.2
Parent bin: Photosynthesis > photophosphorylation > photosystem II > PS-II complex
Child terms with annotated genes: Photosynthesis > photophosphorylation > photosystem II > PS-II complex > oxygen-evolving center (OEC) extrinsic components > component OEC33/PsbO (1); Photosynthesis > photophosphorylation > photosystem II > PS-II complex > oxygen-evolving center (OEC) extrinsic components > component OEC23/PsbP (1); Photosynthesis > photophosphorylation > photosystem II > PS-II complex > oxygen-evolving center (OEC) extrinsic components > component OEC16/PsbQ (2)
